Organism: Limnohabitans curvus. Proteins placed by automatic annotation (unreviewed entries).

Member: tRNA (guanine(46)-N(7))-methyltransferase (EC 2.1.1.33). Genes: trmB (B9Z44_11755, A0A315ETW0)
  guanosine(46) in tRNA + S-adenosyl-L-methionine = N(7)-methylguanosine(46) in tRNA + S-adenosyl-L-homocysteine [RHEA:42708]

Pathway: N(7)-methylguanine-tRNA biosynthesis (trna modification) in Limnohabitans curvus.
